Aromatic Acid Breakdown in Proteiniclasticum ruminis DSM 24773
Subsystem of EMBL GEMs Proteiniclasticum ruminis DSM 24773, a genome-scale metabolic model of Proteiniclasticum ruminis DSM 24773. It holds 3 reactions and 2 genes.
The model file names no subsystems; reactions are grouped by the subsystem or pathway that their identifiers have in BiGG, VMH, KEGG or MetaCyc, so a group may be only a fragment of its pathway.

1. HPA permease (3HOXPACt2pp)
   H+ [periplasm] + 3 Hydroxyphenylacetic acid [periplasm] -> H+ [cytosol] + 3 Hydroxyphenylacetic acid [cytosol]
   Genes: WP_051651675.1

2. HPA monooxygenase (3HPAOX), EC 1.14.14.9
   H+ + NADH + O2 + 3 Hydroxyphenylacetic acid -> H2O + NAD+ + 3-4-Dihydroxyphenylacetate  (cytosol)

3. Phenylacetic acid transport via outer membrane porin (PACt1)
   Phenylacetic acid [extracellular space] <-> Phenylacetic acid [periplasm]
   Genes: WP_081827651.1